Organism: Chanos chanos. Proteins placed by automatic annotation (unreviewed entries).

Other members. Genes: prps1a (A0A6J2WVK2), prps1b (A0A6J2WVS3)

Pathway: 5-phospho-alpha-D-ribose 1-diphosphate biosynthesis (metabolic intermediate biosynthesis) in Chanos chanos.
